Pathway: Bile secretion - Sus scrofa (pig)
KEGG pathway ssc04976
Organism: Sus scrofa (pig) (Eukaryotes > Animals > Mammals > Artiodactyla)
Genes are placed on KEGG's reference pathway by orthology. The organism may not use every step.
Class: Organismal Systems > Digestive system

Bile is a vital secretion, essential for digestion and absorption of fats and fat-soluble vitamins in the small intestine. Moreover, bile is an important route of elimination for excess cholesterol and many waste product, bilirubin, drugs and toxic compounds. Bile secretion depends on the function of membrane transport systems in hepatocytes and cholangiocytes and on the structural and functional integrity of the biliary tree. The hepatocytes generate the so-called primary bile in their canaliculi. Cholangiocytes modify the canalicular bile by secretory and reabsorptive processes as bile passes through the bile ducts. The main solutes in bile are bile acids, which stimulate bile secretion osmotically, as well as facilitate the intestinal absorption of dietary lipids by their detergent properties. Bile acids are also important signalling molecules. Through the activation of nuclear receptors, they regulate their own synthesis and transport rates.

Interactions and regulation (reference wiring, genes placed by orthology)
  Key: -> activation, -| inhibition, => induced expression, =| repressed expression, --- binding, -+- dissociation, ..> indirect effect, -/- lost interaction, ... state change.
  Cholic acid/Chenodeoxycholate/Taurocholate --- NR1H4
  NR1H4 --- RXRA
  NR1H4 => NR0B2; ABCB11; ABCC2
  NR0B2 =| CYP7A1; SLCO1A2/SLCO1B2; SLC10A1
  NR1H4 => ABCB4; the complex of SLC51A + SLC51B
  SCT -> SCTR
  SCTR -> GNAS
  GNAS -> ADCY1 group (ADCY1, ADCY2, ADCY3, ADCY8, ADCY4, ADCY5, ADCY6, ADCY7, ADCY9)
  ADCY1 group -> 3',5'-Cyclic AMP
  3',5'-Cyclic AMP -> PRKACB/PRKACA
  PRKACB/PRKACA -> CFTR

Genes
  HMGCR (100144446): 3-hydroxy-3-methylglutaryl-coenzyme A reductase [K00021; EC 1.1.1.34]
  CYP7A1 (448985): cholesterol 7-alpha-monooxygenase [K00489; EC 1.14.14.23]
  100515185: acyl-coenzyme A amino acid N-acyltransferase 2 [K00659; EC 2.3.1.65, 3.1.2.27, 3.1.2.2]
  BAAT (102158534): LOW QUALITY PROTEIN: bile acid-CoA:amino acid N-acyltransferase-like [K00659; EC 2.3.1.65, 3.1.2.27, 3.1.2.2]
  110255172: LOW QUALITY PROTEIN: acyl-coenzyme A amino acid N-acyltransferase 2-like [K00659; EC 2.3.1.65, 3.1.2.27, 3.1.2.2]
  UGT1A6 (100152603): UDP glucuronosyltransferase 1 family, polypeptide A6 precursor [K00699; EC 2.4.1.17]
  UGT2B31 (100514063): UDP-glucuronosyltransferase 2B31 precursor [K00699; EC 2.4.1.17]
  100515222: UDP-glucuronosyltransferase 2C1 isoform X1 [K00699; EC 2.4.1.17]
  100515394: UDP-glucuronosyltransferase 2C1 [K00699; EC 2.4.1.17]
  100515741: LOW QUALITY PROTEIN: UDP-glucuronosyltransferase 2B31 [K00699; EC 2.4.1.17]
  100516628: UDP-glucuronosyltransferase 2B18-like isoform X1 [K00699; EC 2.4.1.17]
  100623255: LOW QUALITY PROTEIN: UDP-glucuronosyltransferase 2B31 [K00699; EC 2.4.1.17]
  100623504: LOW QUALITY PROTEIN: UDP-glucuronosyltransferase 2B31-like [K00699; EC 2.4.1.17]
  100624700: UDP-glucuronosyltransferase 2C1-like isoform X1 [K00699; EC 2.4.1.17]
  100624788: UDP-glucuronosyltransferase 2A1 isoform X2 [K00699; EC 2.4.1.17]
  100624891: UDP-glucuronosyltransferase 2C1 [K00699; EC 2.4.1.17]
  110262116: UDP-glucuronosyltransferase 2C1-like [K00699; EC 2.4.1.17]
  EPHX1 (397639): epoxide hydrolase 1 precursor [K01253; EC 3.3.2.9]
  FXYD2 (541593): sodium/potassium-transporting ATPase subunit gamma [K01538]
  ATP1A4 (100157711): sodium/potassium-transporting ATPase subunit alpha-4 [K01539; EC 7.2.2.13]
  ATP1A3 (100329126): sodium/potassium-transporting ATPase subunit alpha-3 [K01539; EC 7.2.2.13]
  ATP1A2 (396828): sodium/potassium-transporting ATPase subunit alpha-2 [K01539; EC 7.2.2.13]
  ATP1A1 (397481): sodium/potassium-transporting ATPase subunit alpha-1 precursor [K01539; EC 7.2.2.13]
  ATP1B3 (100514493): sodium/potassium-transporting ATPase subunit beta-3 isoform X1 [K01540]
  ATP1B2 (100522212): LOW QUALITY PROTEIN: sodium/potassium-transporting ATPase subunit beta-2 [K01540]
  ATP1B1 (396898): sodium/potassium-transporting ATPase subunit beta-1 [K01540]
  ATP1B4 (397245): protein ATP1B4 [K01540]
  SLCO1A2 (397534): solute carrier organic anion transporter family member 1A2 [K03460]
  PRKACB (100623628): cAMP-dependent protein kinase catalytic subunit beta isoform X1 [K04345; EC 2.7.11.11]
  PRKACA (397652): cAMP-dependent protein kinase catalytic subunit alpha isoform X1 [K04345; EC 2.7.11.11]
  SCTR (100521045): secretin receptor precursor [K04588]
  GNAS (100049657): SCG6 (secretogranin VI) isoform SCG6 [K04632]
  KCNN2 (100519705): small conductance calcium-activated potassium channel protein 2 isoform X1 [K04943]
  CFTR (403154): cystic fibrosis transmembrane conductance regulator [K05031; EC 5.6.1.6]
  SLCO1B2 (100620829): solute carrier organic anion transporter family member 1B3 [K05043]
  SCT (397464): secretin [K05263]
  100522267: LOW QUALITY PROTEIN: multidrug resistance protein 1-like [K05658; EC 7.6.2.2]
  100522455: multidrug resistance protein 1 isoform X1 [K05658; EC 7.6.2.2]
  ABCB1 (396910): ATP-binding cassette, sub-family B (MDR/TAP), member 1 [K05658; EC 7.6.2.2]
  ABCB4 (100144586): phosphatidylcholine translocator ABCB4 isoform X1 [K05659; EC 7.6.2.2]
  ABCB11 (100518154): bile salt export pump isoform X1 [K05664]
  ABCC2 (397535): LOW QUALITY PROTEIN: canalicular multispecific organic anion transporter 1 [K05666]
  ABCC3 (100513231): LOW QUALITY PROTEIN: canalicular multispecific organic anion transporter 2 [K05667]
  ABCC4 (100152536): multidrug resistance-associated protein 4 isoform X1 [K05673]
  100153359: multidrug resistance-associated protein 4-like isoform X1 [K05673]
  ABCG2B (110255210): LOW QUALITY PROTEIN: ATP-binding cassette sub-family G member 2-like [K05681]
  ABCG2A (397073): ATP-binding cassette sub-family G member 2 [K05681]
  ABCG5 (102164809): ATP-binding cassette sub-family G member 5 isoform X1 [K05683]
  ABCG8 (100048963): ATP-binding cassette sub-family G member 8 isoform X1 [K05684]
  SLC9A1 (397458): sodium/hydrogen exchanger 1 [K05742]
  SLC2A1 (102164419): solute carrier family 2, facilitated glucose transporter member 1 [K07299]
  SLC2A1 (397404): solute carrier family 2 (facilitated glucose transporter), member 1 [K07299]
  ADCY1 (100624934): adenylate cyclase type 1 [K08041; EC 4.6.1.1]
  ADCY2 (100517503): LOW QUALITY PROTEIN: adenylate cyclase type 2 [K08042; EC 4.6.1.1]
  ADCY3 (100514402): adenylate cyclase type 3 [K08043; EC 4.6.1.1]
  ADCY8 (100622999): adenylate cyclase type 8 isoform X1 [K08043, K08048; EC 4.6.1.1, 4.6.1.1]
  ADCY4 (100152067): adenylate cyclase type 4 [K08044; EC 4.6.1.1]
  ADCY5 (100155970): adenylate cyclase type 5 isoform X1 [K08045; EC 4.6.1.1]
  ADCY6 (100522613): LOW QUALITY PROTEIN: adenylate cyclase type 6 [K08046; EC 4.6.1.1]
  ADCY7 (100620994): adenylate cyclase type 7 isoform X1 [K08047; EC 4.6.1.1]
  ADCY9 (100625423): adenylate cyclase type 9 isoform X1 [K08049; EC 4.6.1.1]
  SLC22A1 (397049): solute carrier family 22 member 1 [K08198]
  SLC22A7 (733693): solute carrier family 22 member 7 [K08204]
  SLC22A8 (407774): solute carrier family 22 member 8 [K08205]
  RXRA (397306): retinoic acid receptor RXR-alpha isoform X1 [K08524]
  NR1H4 (100153960): bile acid receptor [K08537]
  NR0B2 (100526226): nuclear receptor subfamily 0 group B member 2 [K08563]
  SLC27A5 (102158419): bile acyl-CoA synthetase isoform X1 [K08748; EC 6.2.1.7]
  AQP1 (407773): aquaporin-1 [K09864]
  AQP4 (100126277): aquaporin-4 [K09866]
  AQP8 (100127152): aquaporin-8 [K09869]
  AQP9 (100127153): aquaporin-9 [K09877]
  SULT2A1 (641359): bile salt sulfotransferase [K11822; EC 2.8.2.14]
  SLC9A3 (397358): sodium/hydrogen exchanger 3 isoform X1 [K12040]
  LDLR (396801): low-density lipoprotein receptor precursor [K12473]
  SLC4A4 (503546): electrogenic sodium bicarbonate cotransporter 1 [K13575]
  SLC4A2 (397203): anion exchange protein 2 isoform X1 [K13855]
  SLC4A5 (100620628): electrogenic sodium bicarbonate cotransporter 4 [K13857]
  SCARB1 (397018): scavenger receptor class B member 1 [K13885]
  SLC5A1 (397113): sodium/glucose cotransporter 1 [K14158]
  SLC10A1 (100153302): sodium/bile acid cotransporter [K14341]
  SLC10A2 (100625109): ileal sodium/bile acid cotransporter [K14342]
  NCEH1 (100154209): neutral cholesterol ester hydrolase 1 [K14349; EC 3.1.1.-]
  SLC51A (100512372): organic solute transporter subunit alpha [K14360]
  SLC51B (100525144): organic solute transporter subunit beta [K14361]
  CA2 (100154873): carbonic anhydrase 2 [K18245; EC 4.2.1.1]
